Nutrient uptake > metal homeostasis > iron > regulation > bHLH-IVa-class iron homeostasis regulator
Amborella trichopoda, MapMan bin assignment (PLAZA 5.0)

Identifier: 25.4.2.1.7
Parent bin: Nutrient uptake > metal homeostasis > iron > regulation

Genes assigned to this bin (1):
- ATR0767G060
